Glycolysis / Gluconeogenesis - Fusobacterium gonidiaformans
KEGG pathway fgo00010
Organism: Fusobacterium gonidiaformans (Prokaryotes > Bacteria > Fusobacteriota > Fusobacterium)
The steps and any description are KEGG's general ones. This genome's genes are matched to them by orthology.
Class: Metabolism > Carbohydrate metabolism

Glycolysis (Embden-Meyerhof pathway), glucose => pyruvate (module M00001, complete in this genome):
Step 1: alpha-D-Glucose => alpha-D-Glucose 6-phosphate. ATP + alpha-D-Glucose <=> ADP + alpha-D-Glucose 6-phosphate (R01786, EC 2.7.1.2). Catalysed by glucokinase: C4N16_03065.
Step 2: alpha-D-Glucose 6-phosphate <=> D-Fructose 6-phosphate (R13199, EC 5.3.1.9). Catalysed by glucose-6-phosphate isomerase: C4N16_01535.
Step 3: D-Fructose 6-phosphate => D-Fructose 1,6-bisphosphate. ATP + D-Fructose 6-phosphate <=> ADP + D-Fructose 1,6-bisphosphate (R00756, EC 2.7.1.11). Catalysed by 6-phosphofructokinase 1: pfkA (C4N16_00045).
Step 4: D-Fructose 1,6-bisphosphate <=> Glycerone phosphate + D-Glyceraldehyde 3-phosphate (R01068, EC 4.1.2.13). Catalysed by fructose-bisphosphate aldolase, class II: fba (C4N16_07880).
Step 5: Glycerone phosphate <=> D-Glyceraldehyde 3-phosphate. D-Glyceraldehyde 3-phosphate <=> Glycerone phosphate (R01015, EC 5.3.1.1). Catalysed by triosephosphate isomerase (TIM): C4N16_03135.
Step 6: D-Glyceraldehyde 3-phosphate <=> 3-Phospho-D-glyceroyl phosphate. D-Glyceraldehyde 3-phosphate + Orthophosphate + NAD+ <=> 3-Phospho-D-glyceroyl phosphate + NADH + H+ (R01061, EC 1.2.1.12). Catalysed by glyceraldehyde 3-phosphate dehydrogenase (phosphorylating): gap (C4N16_08170).
Step 7: 3-Phospho-D-glyceroyl phosphate <=> 3-Phospho-D-glycerate. ATP + 3-Phospho-D-glycerate <=> ADP + 3-Phospho-D-glyceroyl phosphate (R01512, EC 2.7.2.3). Catalysed by phosphoglycerate kinase: pgk (C4N16_08165).
Step 8: 3-Phospho-D-glycerate <=> 2-Phospho-D-glycerate. 2-Phospho-D-glycerate <=> 3-Phospho-D-glycerate (R01518, EC 5.4.2.11, 5.4.2.12). Catalysed by 2,3-bisphosphoglycerate-dependent phosphoglycerate mutase: C4N16_01040; 2,3-bisphosphoglycerate-independent phosphoglycerate mutase: C4N16_03140.
Step 9: 2-Phospho-D-glycerate <=> Phosphoenolpyruvate. 2-Phospho-D-glycerate <=> Phosphoenolpyruvate + H2O (R00658, EC 4.2.1.11). Catalysed by enolase 1/2/3: C4N16_07115.
Step 10: Phosphoenolpyruvate => Pyruvate. ATP + Pyruvate <=> ADP + Phosphoenolpyruvate (R00200, EC 2.7.1.40). Catalysed by pyruvate kinase: C4N16_07120.

Further reactions:
* D-Fructose 1,6-bisphosphate => D-Fructose 6-phosphate. D-Fructose 1,6-bisphosphate + H2O <=> D-Fructose 6-phosphate + Orthophosphate (R00762, EC 3.1.3.11). Catalysed by fructose-1,6-bisphosphatase II: glpX (C4N16_04165); fructose-1,6-bisphosphatase III: C4N16_07220.
* Pyruvate <=> Acetyl-CoA. 2 Reduced ferredoxin + Acetyl-CoA + CO2 + 2 H+ <=> 2 Oxidized ferredoxin + Pyruvate + CoA (R01196, EC 1.2.7.1). Catalysed by pyruvate-ferredoxin/flavodoxin oxidoreductase: nifJ (C4N16_00415), nifJ (C4N16_07975).
* alpha-D-Glucose <=> beta-D-Glucose (R01602, EC 5.1.3.3). Catalysed by aldose 1-epimerase: C4N16_05535.
* beta-D-Glucose => beta-D-Glucose 6-phosphate. ATP + beta-D-Glucose <=> ADP + beta-D-Glucose 6-phosphate (R01600, EC 2.7.1.2). Catalysed by glucokinase: C4N16_03065.
* alpha-D-Glucose 6-phosphate <=> beta-D-Glucose 6-phosphate (R02739, EC 5.3.1.9). Catalysed by glucose-6-phosphate isomerase: C4N16_01535.
* alpha-D-Glucose 6-phosphate <=> beta-D-Fructose 6-phosphate (R02740, EC 5.3.1.9). Catalysed by glucose-6-phosphate isomerase: C4N16_01535.
* Pyruvate <=> Phosphoenolpyruvate. ATP + Pyruvate + Orthophosphate <=> AMP + Phosphoenolpyruvate + Diphosphate (R00206, EC 2.7.9.1). Catalysed by pyruvate, orthophosphate dikinase: C4N16_07225.
* (S)-Lactate <=> Pyruvate. (S)-Lactate + NAD+ <=> Pyruvate + NADH + H+ (R00703, EC 1.1.1.27). Catalysed by L-lactate dehydrogenase: C4N16_00625.
* D-Glucose 1-phosphate <=> alpha-D-Glucose 6-phosphate (R00959, EC 5.4.2.2). Catalysed by phosphoglucomutase: C4N16_06780.
* D-Glucose => alpha-D-Glucose 6-phosphate. Protein N(pi)-phospho-L-histidine + D-Glucose <=> Protein histidine + alpha-D-Glucose 6-phosphate (R02738, EC 2.7.1.199). Catalysed by sugar PTS system EIIA component: C4N16_06155; glucose PTS system EIICBA or EIICB component: C4N16_00130.
* Salicin => Salicin 6-phosphate. Protein N(pi)-phospho-L-histidine + Salicin <=> Protein histidine + Salicin 6-phosphate (R04394, EC 2.7.1.-). Catalysed by sugar PTS system EIIA component: C4N16_06155.
* Arbutin => Arbutin 6-phosphate. Protein N(pi)-phospho-L-histidine + Arbutin <=> Protein histidine + Arbutin 6-phosphate (R05132, EC 2.7.1.-). Catalysed by sugar PTS system EIIA component: C4N16_06155.

Modules complete in this genome:
* Glycolysis, core module involving three-carbon compounds (M00002)
* Glycolysis (Embden-Meyerhof pathway), glucose => pyruvate (M00001)
* Pyruvate oxidation, pyruvate => acetyl-CoA (M00307)
